A KEGG organism pathway
Organism: Sphingopyxis granuli (Prokaryotes > Bacteria > Alphaproteobacteria > Sphingopyxis)
Projected from a reference pathway through KEGG orthologs, so not all of it need apply to this organism.

[Reaction sequence 1 (genes listed for only part of it)]
Step 1: D-Erythrose 4-phosphate <=> 4-Phospho-D-erythronate. Reaction R01825. No gene is listed for this step.
Step 2: 4-Phospho-D-erythronate <=> 2-Oxo-3-hydroxy-4-phosphobutanoate. Reaction R04210. No gene is listed for this step.
Step 3: 2-Oxo-3-hydroxy-4-phosphobutanoate <=> O-Phospho-4-hydroxy-L-threonine. O-Phospho-4-hydroxy-L-threonine + 2-Oxoglutarate <=> 2-Oxo-3-hydroxy-4-phosphobutanoate + L-Glutamate (R05085, EC 2.6.1.52). Catalysed by phosphoserine aminotransferase: serC (SGRAN_1305).
Step 4: O-Phospho-4-hydroxy-L-threonine => 2-Amino-3-oxo-4-phosphonooxybutyrate. O-Phospho-4-hydroxy-L-threonine + NAD+ <=> 2-Amino-3-oxo-4-phosphonooxybutyrate + NADH + H+ (R05681, EC 1.1.1.262). Catalysed by 4-hydroxythreonine-4-phosphate dehydrogenase: pdxA (SGRAN_2984).
Step 5: 2-Amino-3-oxo-4-phosphonooxybutyrate => 3-Amino-2-oxopropyl phosphate. 2-Amino-3-oxo-4-phosphonooxybutyrate <=> 3-Amino-2-oxopropyl phosphate + CO2 (R07406, EC 1.1.1.262). Catalysed by 4-hydroxythreonine-4-phosphate dehydrogenase: pdxA.
Step 6: 3-Amino-2-oxopropyl phosphate => Pyridoxine phosphate. 3-Amino-2-oxopropyl phosphate + 1-Deoxy-D-xylulose 5-phosphate <=> Pyridoxine phosphate + Orthophosphate + 2 H2O (R05838, EC 2.6.99.2). Catalysed by pyridoxine 5-phosphate synthase: pdxJ (SGRAN_3029).
Step 7: Pyridoxine phosphate => Pyridoxal phosphate. Pyridoxine phosphate + Oxygen <=> Hydrogen peroxide + Pyridoxal phosphate (R00278, EC 1.4.3.5). Catalysed by pyridoxamine 5'-phosphate oxidase: pdxH (SGRAN_1353).

[Further reactions]
- O-Phospho-4-hydroxy-L-threonine => 4-Hydroxy-L-threonine. O-Phospho-4-hydroxy-L-threonine + H2O <=> 4-Hydroxy-L-threonine + Orthophosphate (R05086, EC 4.2.3.1). Catalysed by threonine synthase: thrC (SGRAN_3020).
- Pyridoxine <=> Pyridoxal. Pyridoxine + Oxygen <=> Pyridoxal + Hydrogen peroxide (R01711, EC 1.4.3.5). Catalysed by pyridoxamine 5'-phosphate oxidase: pdxH.
- Pyridoxamine phosphate => Pyridoxal phosphate. Pyridoxamine phosphate + H2O + Oxygen <=> Pyridoxal phosphate + Ammonia + Hydrogen peroxide (R00277, EC 1.4.3.5). Catalysed by pyridoxamine 5'-phosphate oxidase: pdxH.
- Pyridoxamine <=> Pyridoxal. Pyridoxamine + H2O + Oxygen <=> Pyridoxal + Ammonia + Hydrogen peroxide (R01710, EC 1.4.3.5). Catalysed by pyridoxamine 5'-phosphate oxidase: pdxH.

This pathway is Vitamin B6 metabolism - Sphingopyxis granuli.
KEGG pathway sgi00750
Class: Metabolism > Metabolism of cofactors and vitamins
